A KEGG organism pathway
Organism: Pseudohongiella spirulinae (Prokaryotes > Bacteria > other Gammaproteobacteria > Pseudohongiella)
The steps and any description are KEGG's general ones. This genome's genes are matched to them by orthology.

Reaction sequence 1
(1) UMP <=> UDP. ATP + UMP <=> ADP + UDP (R00158, EC 2.7.4.22). Catalysed by uridylate kinase: PS2015_1382.
(2) UDP <=> UTP. ATP + UDP <=> ADP + UTP (R00156, EC 2.7.4.6). Catalysed by nucleoside-diphosphate kinase: PS2015_1213.
(3) UTP => CTP. ATP + UTP + Ammonia <=> ADP + Orthophosphate + CTP (R00571, EC 6.3.4.2). Catalysed by CTP synthase: PS2015_1398. Alternatively: ATP + UTP + L-Glutamine + H2O <=> ADP + Orthophosphate + CTP + L-Glutamate (R00573, EC 6.3.4.2). Catalysed by CTP synthase: PS2015_1398.
(4) CTP <=> CDP. ATP + CDP <=> ADP + CTP (R00570, EC 2.7.4.6). Catalysed by nucleoside-diphosphate kinase: PS2015_1213.

Reaction sequence 2
(1) ADP => dADP. dADP + Thioredoxin disulfide + H2O <=> Thioredoxin + ADP (R02017, EC 1.17.4.1). Catalysed by ribonucleoside-diphosphate reductase alpha chain: PS2015_1370; ribonucleoside-diphosphate reductase beta chain: PS2015_1369.
(2) dADP => dATP. ATP + dADP <=> ADP + dATP (R01137, EC 2.7.4.6). Catalysed by nucleoside-diphosphate kinase: PS2015_1213.
(3) New starting compound: GDP => dGDP. dGDP + Thioredoxin disulfide + H2O <=> GDP + Thioredoxin (R02019, EC 1.17.4.1). Catalysed by ribonucleoside-diphosphate reductase alpha chain: PS2015_1370; ribonucleoside-diphosphate reductase beta chain: PS2015_1369.
(4) dGDP => dGTP. ATP + dGDP <=> ADP + dGTP (R01857, EC 2.7.4.6). Catalysed by nucleoside-diphosphate kinase: PS2015_1213.
(5) New starting compound: CDP => dCDP. dCDP + Thioredoxin disulfide + H2O <=> Thioredoxin + CDP (R02024, EC 1.17.4.1). Catalysed by ribonucleoside-diphosphate reductase alpha chain: PS2015_1370; ribonucleoside-diphosphate reductase beta chain: PS2015_1369.
(6) dCDP <=> dCTP. ATP + dCDP <=> ADP + dCTP (R02326, EC 2.7.4.6). Catalysed by nucleoside-diphosphate kinase: PS2015_1213.
(7) New starting compound: UDP => dUDP. dUDP + Thioredoxin disulfide + H2O <=> Thioredoxin + UDP (R02018, EC 1.17.4.1). Catalysed by ribonucleoside-diphosphate reductase alpha chain: PS2015_1370; ribonucleoside-diphosphate reductase beta chain: PS2015_1369.
(8) dUDP <=> dUTP. ATP + dUDP <=> ADP + dUTP (R02331, EC 2.7.4.6). Catalysed by nucleoside-diphosphate kinase: PS2015_1213.

Reaction sequence 3
(1) L-Glutamine => Carbamoyl phosphate. 2 ATP + L-Glutamine + HCO3- + H2O <=> 2 ADP + Orthophosphate + L-Glutamate + Carbamoyl phosphate (R00575, EC 6.3.5.5). Catalysed by carbamoyl-phosphate synthase large subunit: PS2015_2667; carbamoyl-phosphate synthase small subunit: PS2015_2668.
(2) Carbamoyl phosphate => N-Carbamoyl-L-aspartate. Carbamoyl phosphate + L-Aspartate <=> Orthophosphate + N-Carbamoyl-L-aspartate (R01397, EC 2.1.3.2). Catalysed by aspartate carbamoyltransferase catalytic subunit: PS2015_1361.
(3) N-Carbamoyl-L-aspartate <=> (S)-Dihydroorotate. (S)-Dihydroorotate + H2O <=> N-Carbamoyl-L-aspartate (R01993, EC 3.5.2.3). Catalysed by dihydroorotase: PS2015_1707.
(4) (S)-Dihydroorotate <=> Orotate. (S)-Dihydroorotate + Quinone <=> Orotate + Hydroquinone (R01868, EC 1.3.5.2). Catalysed by dihydroorotate dehydrogenase: PS2015_1836.
(5) Orotate + 5-Phospho-alpha-D-ribose 1-diphosphate <=> Orotidine 5'-phosphate. Orotidine 5'-phosphate + Diphosphate <=> Orotate + 5-Phospho-alpha-D-ribose 1-diphosphate (R01870, EC 2.4.2.10). Catalysed by orotate phosphoribosyltransferase: PS2015_2980.
(6) Orotidine 5'-phosphate => UMP. Orotidine 5'-phosphate <=> UMP + CO2 (R00965, EC 4.1.1.23). Catalysed by orotidine-5'-phosphate decarboxylase: PS2015_1629.

Reaction sequence 4 (genes listed for only part of it)
(1) UDP => dUDP. Reaction R02018 (PS2015_1370, PS2015_1369), as in step 7 of reaction sequence 2.
(2) dUDP <=> dUTP. Reaction R02331 (PS2015_1213), as in step 8 of reaction sequence 2.
(3) dUTP => dUMP. Reaction R02100. No gene is listed for this step.
(4) dUMP => dTMP. dUMP + 5,10-Methylenetetrahydrofolate <=> Dihydrofolate + dTMP (R02101, EC 2.1.1.45). Catalysed by thymidylate synthase: PS2015_148.
(5) dTMP => dTDP. ATP + dTMP <=> ADP + dTDP (R02094, EC 2.7.4.9). Catalysed by dTMP kinase: PS2015_1513, PS2015_1963.
(6) dTDP <=> dTTP. ATP + dTDP <=> ADP + dTTP (R02093, EC 2.7.4.6). Catalysed by nucleoside-diphosphate kinase: PS2015_1213.

Further reactions
* 3-Oxopropanoate => 3-Hydroxypropanoate. 3-Hydroxypropanoate + NADP+ <=> 3-Oxopropanoate + NADPH + H+ (R09289, EC 1.1.1.-). Catalysed by 3-hydroxy acid dehydrogenase / malonic semialdehyde reductase: PS2015_1323.
* UMP => Uridine. UMP + H2O <=> Uridine + Orthophosphate (R00963, EC 3.1.3.5). Catalysed by 5'-nucleotidase: PS2015_1577.
* Uridine => UMP. ATP + Uridine <=> ADP + UMP (R00964, EC 2.7.1.48). Catalysed by uridine kinase: PS2015_280.
* UMP => Uracil. UMP + H2O <=> Uracil + D-Ribose 5-phosphate (R12955, EC 3.2.2.10). Catalysed by pyrimidine/purine-5'-nucleotide nucleosidase: PS2015_1261.
* Uridine => UMP. UTP + Uridine <=> UDP + UMP (R00967). Catalysed by uridine kinase: PS2015_280.
* Uridine => UMP. GTP + Uridine <=> GDP + UMP (R00968, EC 2.7.1.48). Catalysed by uridine kinase: PS2015_280.
* Uridine => UMP. ITP + Uridine <=> IDP + UMP (R00970). Catalysed by uridine kinase: PS2015_280.
* Uridine <=> Uracil. Uridine + Orthophosphate <=> Uracil + alpha-D-Ribose 1-phosphate (R01876, EC 2.4.2.2). Catalysed by purine/pyrimidine-nucleoside phosphorylase: PS2015_100.
* Uridine => UMP. dGTP + Uridine <=> dGDP + UMP (R01880). Catalysed by uridine kinase: PS2015_280.
* Uridine => UMP. dTTP + Uridine <=> dTDP + UMP (R02097). Catalysed by uridine kinase: PS2015_280.
* Uridine => UMP. dCTP + Uridine <=> dCDP + UMP (R02327). Catalysed by uridine kinase: PS2015_280.
* Uridine => UMP. dUTP + Uridine <=> dUDP + UMP (R02332). Catalysed by uridine kinase: PS2015_280.
* dUMP => dUDP. ATP + dUMP <=> ADP + dUDP (R02098, EC 2.7.4.9). Catalysed by dTMP kinase: PS2015_1513, PS2015_1963.
* dUMP => Deoxyuridine. dUMP + H2O <=> Deoxyuridine + Orthophosphate (R02102, EC 3.1.3.5, 3.1.3.89). Catalysed by 5'-nucleotidase: PS2015_1577; 5'-deoxynucleotidase: PS2015_854.
* Deoxyuridine <=> Uracil. Deoxyuridine + Orthophosphate <=> Uracil + 2-Deoxy-D-ribose 1-phosphate (R02484, EC 2.4.2.4). Catalysed by thymidine phosphorylase: PS2015_337.
* dTMP => Thymidine. dTMP + H2O <=> Thymidine + Orthophosphate (R01569, EC 3.1.3.5, 3.1.3.89). Catalysed by 5'-nucleotidase: PS2015_1577; 5'-deoxynucleotidase: PS2015_854.
* dTMP => Thymine. dTMP + H2O <=> Thymine + 2-Deoxy-D-ribose 1-phosphate (R12956, EC 3.2.2.10). Catalysed by pyrimidine/purine-5'-nucleotide nucleosidase: PS2015_1261.
* Thymidine <=> Thymine + 2-Deoxy-D-ribose 1-phosphate. Thymidine + Orthophosphate <=> Thymine + 2-Deoxy-D-ribose 1-phosphate (R01570, EC 2.4.2.2, 2.4.2.4). Catalysed by thymidine phosphorylase: PS2015_337; purine/pyrimidine-nucleoside phosphorylase: PS2015_100.
* dTTP => dTMP. dTTP + H2O <=> dTMP + Diphosphate (R11323, EC 3.6.1.9, 3.6.1.-). Catalysed by nucleoside triphosphate diphosphatase: PS2015_1589; nucleoside triphosphate pyrophosphatase: PS2015_772.
* UTP => UMP. UTP + H2O <=> UMP + Diphosphate (R00662, EC 3.6.1.9, 3.6.1.-). Catalysed by nucleoside triphosphate diphosphatase: PS2015_1589; nucleoside triphosphate pyrophosphatase: PS2015_772.
* CTP => CMP. CTP + H2O <=> CMP + Diphosphate (R00515, EC 3.6.1.9, 3.6.1.-). Catalysed by nucleoside triphosphate diphosphatase: PS2015_1589; nucleoside triphosphate pyrophosphatase: PS2015_772.
* CMP => Cytosine. CMP + H2O <=> Cytosine + D-Ribose 5-phosphate (R00510, EC 3.2.2.10). Catalysed by pyrimidine/purine-5'-nucleotide nucleosidase: PS2015_1261.
* Cytosine => Uracil. Cytosine + H2O <=> Uracil + Ammonia (R00974, EC 3.5.4.1). Catalysed by cytosine/creatinine deaminase: PS2015_276.
* Cytosine <=> Cytidine. Cytidine + Orthophosphate <=> Cytosine + alpha-D-Ribose 1-phosphate (R02296, EC 2.4.2.2). Catalysed by purine/pyrimidine-nucleoside phosphorylase: PS2015_100.
* Cytidine => CMP. ATP + Cytidine <=> ADP + CMP (R00513, EC 2.7.1.48). Catalysed by uridine kinase: PS2015_280.
* CMP => Cytidine. CMP + H2O <=> Cytidine + Orthophosphate (R00511, EC 3.1.3.5). Catalysed by 5'-nucleotidase: PS2015_1577.
* Cytidine => CMP. UTP + Cytidine <=> UDP + CMP (R00516). Catalysed by uridine kinase: PS2015_280.
* CMP <=> CDP. ATP + CMP <=> ADP + CDP (R00512, EC 2.7.4.25). Catalysed by CMP/dCMP kinase: PS2015_1633.
* dCMP => Deoxycytidine. dCMP + H2O <=> Deoxycytidine + Orthophosphate (R01664, EC 3.1.3.5, 3.1.3.89). Catalysed by 5'-nucleotidase: PS2015_1577; 5'-deoxynucleotidase: PS2015_854.
* dCMP <=> dCDP. ATP + dCMP <=> ADP + dCDP (R01665, EC 2.7.4.25). Catalysed by CMP/dCMP kinase: PS2015_1633.
* 2'-Deoxy-5-hydroxymethylcytidine-5'-diphosphate => 2'-Deoxy-5-hydroxymethylcytidine-5'-triphosphate. 2'-Deoxy-5-hydroxymethylcytidine-5'-diphosphate + ATP <=> 2'-Deoxy-5-hydroxymethylcytidine-5'-triphosphate + ADP (R00139, EC 2.7.4.6). Catalysed by nucleoside-diphosphate kinase: PS2015_1213.
* dCTP => dUTP. dCTP + H2O <=> dUTP + Ammonia (R02325, EC 3.5.4.13). Catalysed by dCTP deaminase: PS2015_1696.
* Cytidine => CMP. GTP + Cytidine <=> GDP + CMP (R00517, EC 2.7.1.48). Catalysed by uridine kinase: PS2015_280.
* Cytidine => CMP. dATP + Cytidine <=> dADP + CMP (R01548). Catalysed by uridine kinase: PS2015_280.
* Cytidine => CMP. dGTP + Cytidine <=> dGDP + CMP (R02091). Catalysed by uridine kinase: PS2015_280.
* Cytidine => CMP. dCTP + Cytidine <=> dCDP + CMP (R02371). Catalysed by uridine kinase: PS2015_280.
* Cytidine => CMP. dUTP + Cytidine <=> dUDP + CMP (R02372). Catalysed by uridine kinase: PS2015_280.
* 5-Methylcytosine => Thymine. 5-Methylcytosine + H2O <=> Thymine + Ammonia (R01411, EC 3.5.4.1). Catalysed by cytosine/creatinine deaminase: PS2015_276.

This pathway is Pyrimidine metabolism - Pseudohongiella spirulinae.
KEGG pathway pspi00240
Class: Metabolism > Nucleotide metabolism

Modules complete in this genome
* Pyrimidine ribonucleotide biosynthesis, UMP => UDP/UTP,CDP/CTP (M00052)
* Deoxyribonucleotide biosynthesis, ADP/GDP/CDP/UDP => dATP/dGTP/dCTP/dUTP (M00053)
